MapMan bin: Protein translocation > chloroplast > outer envelope TOC translocation system > translocation channel (Toc75-III)
Species: Spirodela polyrhiza
Database: MapMan bin assignment (MapMan store resource 545)
Identifier: 23.1.2.1
Parent bin: Protein translocation > chloroplast > outer envelope TOC translocation system

Genes assigned to this bin (1):
- spipo22g0038600
